# Protein homeostasis > ubiquitin-proteasome system > N-degron pathways > Pro/N-degron pathway > GID ubiquitination complex > component GID5

Organism: Beta vulgaris
Source: MapMan bin assignment (PLAZA 5.0)

Genes assigned to this bin (2):
- EL10Ac4g10249
- EL10Ac4g10252

Identifier: 19.2.1.3.1.5
Parent bin: Protein homeostasis > ubiquitin-proteasome system > N-degron pathways > Pro/N-degron pathway > GID ubiquitination complex
